UMP biosynthesis via de novo pathway in Hymenobacter daecheongensis DSM 21074

Class: Pyrimidine metabolism. Proteins placed by automatic annotation (unreviewed entries).

Sub-pathway: (S)-dihydroorotate from bicarbonate
Step 1 of 3: carbamoyl-phosphate synthase (glutamine-hydrolyzing) (EC 6.3.5.5); glutaminase (EC 3.5.1.2). Genes: carA (SAMN02745146_3490, A0A1M6KMJ9)
  hydrogencarbonate + L-glutamine + 2 ATP + H2O = carbamoyl phosphate + L-glutamate + 2 ADP + phosphate + 2 H(+) [RHEA:18633]
  L-glutamine + H2O = L-glutamate + NH4(+) [RHEA:15889]

Sub-pathway: orotate from (S)-dihydroorotate (quinone route)
Step 1 of 1: dihydroorotate dehydrogenase (quinone) (EC 1.3.5.2). Genes: pyrD (SAMN02745146_0409, A0A1M6A085)
  (S)-dihydroorotate + a quinone = orotate + a quinol [RHEA:30187]

Sub-pathway: UMP from orotate
Step 1 of 2: orotate phosphoribosyltransferase (EC 2.4.2.10). Genes: pyrE (SAMN02745146_3633, A0A1M6L5X0)
  orotidine 5'-phosphate + diphosphate = orotate + 5-phospho-alpha-D-ribose 1-diphosphate [RHEA:10380]
Step 2 of 2: orotidine-5'-phosphate decarboxylase (EC 4.1.1.23). Genes: SAMN02745146_3634 (A0A1M6L5P7)
  orotidine 5'-phosphate + H(+) = UMP + CO2 [RHEA:11596]

Not placed at a step:
Other members. Genes: SAMN02745146_3635 (A0A1M6L5R5)
